One subsystem of EMBL GEMs Pseudomonas hussainii JCM 19513, a genome-scale metabolic model of Pseudomonas hussainii JCM 19513: 24 reactions and 4 genes.
The model file names no subsystems; reactions are grouped by the subsystem or pathway that their identifiers have in BiGG, VMH, KEGG or MetaCyc, so a group may be only a fragment of its pathway.

- (R)-3-Hydroxydecanoyl-[acyl-carrier protein] + CoA ⇌ Acyl carrier protein + (R)-Hydroxydecanoyl-CoA in the cytosol. 3 Hydroxyacyl ACPCoA Transacylase, no gene assigned.
- (R)-3-Hydroxydodecanoyl-[acyl-carrier protein] + CoA ⇌ Acyl carrier protein + (R)-3-Hydroxydodecanoyl-CoA in the cytosol. 3 Hydroxyacyl ACPCoA Transacylase, no gene assigned.
- (R)-3-Hydroxytetradecanoyl-[acyl-carrier protein] + CoA ⇌ Acyl carrier protein + (R)-3-hydroxytetradecanoyl-coa in the cytosol. 3 Hydroxyacyl ACPCoA Transacylase, no gene assigned.
- (R)-3-Hydroxyhexanoyl-[acyl-carrier protein] + CoA ⇌ Acyl carrier protein + (R)-Hydroxyhexanoyl-CoA in the cytosol. 3 Hydroxyacyl ACPCoA Transacylase, no gene assigned.
- (R)-3-Hydroxyoctanoyl-[acyl-carrier protein] + CoA ⇌ Acyl carrier protein + (R)-Hydroxyoctanoyl-CoA in the cytosol. 3 Hydroxyacyl ACPCoA Transacylase, no gene assigned.
- (R)-Hydroxyoctanoyl-CoA + Medium-chain length Polyhydroxyalkanoate growing. → CoA + C8:0-Medium-chain length Polyhydroxyalkanoate. in the cytosol. PHAPC80, encoded by WP_071870905.1 or WP_074865220.1.
- CoA + C8:0-Medium-chain length Polyhydroxyalkanoate. → (R)-Hydroxyoctanoyl-CoA + Medium-chain length Polyhydroxyalkanoate growing. in the cytosol. DPHAPC80, encoded by WP_071870906.1.
- 3-Oxooctanoyl-CoA + H+ + NADPH ⇌ NADP+ + (R)-Hydroxyoctanoyl-CoA in the cytosol. 3R  3 Hydroxyacyl CoANADP oxidoreductase (EC 1.1.1.36), encoded by WP_071871719.1.
- (R)-Hydroxydecanoyl-CoA + Medium-chain length Polyhydroxyalkanoate growing. → CoA + C10:0-Medium-chain length Polyhydroxyalkanoate. in the cytosol. PHAPC100, encoded by WP_071870905.1 or WP_074865220.1.
- CoA + C10:0-Medium-chain length Polyhydroxyalkanoate. → (R)-Hydroxydecanoyl-CoA + Medium-chain length Polyhydroxyalkanoate growing. in the cytosol. DPHAPC100, encoded by WP_071870906.1.
- 3-Oxodecanoyl-CoA + H+ + NADPH ⇌ NADP+ + (R)-Hydroxydecanoyl-CoA in the cytosol. 3R  3 Hydroxyacyl CoANADP oxidoreductase (EC 1.1.1.36), encoded by WP_071871719.1.
- (R)-3-Hydroxydodecanoyl-CoA + Medium-chain length Polyhydroxyalkanoate growing. → CoA + C12:0-Medium-chain length Polyhydroxyalkanoate. in the cytosol. PHAPC120, encoded by WP_071870905.1 or WP_074865220.1.
- CoA + C12:0-Medium-chain length Polyhydroxyalkanoate. → (R)-3-Hydroxydodecanoyl-CoA + Medium-chain length Polyhydroxyalkanoate growing. in the cytosol. DPHAPC120, encoded by WP_071870906.1.
- 3-Oxododecanoyl-CoA + H+ + NADPH ⇌ NADP+ + (R)-3-Hydroxydodecanoyl-CoA in the cytosol. R  Hydroxyacyl CoANADP oxidoreductase, encoded by WP_071871719.1.
- (R)-Hydroxydodecanoyl-5-en-CoA + Medium-chain length Polyhydroxyalkanoate growing. → CoA + C12:1-Medium-chain length Polyhydroxyalkanoate. in the cytosol. PHAPC121, encoded by WP_071870905.1 or WP_074865220.1.
- CoA + C12:1-Medium-chain length Polyhydroxyalkanoate. → (R)-Hydroxydodecanoyl-5-en-CoA + Medium-chain length Polyhydroxyalkanoate growing. in the cytosol. DPHAPC121, encoded by WP_071870906.1.
- (R)-3-hydroxytetradecanoyl-coa + Medium-chain length Polyhydroxyalkanoate growing. → CoA + C14:0-Medium-chain length Polyhydroxyalkanoate. in the cytosol. PHAPC140, encoded by WP_071870905.1 or WP_074865220.1.
- CoA + C14:0-Medium-chain length Polyhydroxyalkanoate. → (R)-3-hydroxytetradecanoyl-coa + Medium-chain length Polyhydroxyalkanoate growing. in the cytosol. DPHAPC140, encoded by WP_071870906.1.
- 3-Oxotetradecanoyl-CoA + H+ + NADPH ⇌ NADP+ + (R)-3-hydroxytetradecanoyl-coa in the cytosol. 3R  3 Hydroxyacyl CoANADP oxidoreductase (EC 1.1.1.36), encoded by WP_071871719.1.
- (R)-3-hydroxy-cis-myristol-7-eoyl-CoA + Medium-chain length Polyhydroxyalkanoate growing. → CoA + C14:1-Medium-chain length Polyhydroxyalkanoate. in the cytosol. PHAPC141, encoded by WP_071870905.1 or WP_074865220.1.
- CoA + C14:1-Medium-chain length Polyhydroxyalkanoate. → (R)-3-hydroxy-cis-myristol-7-eoyl-CoA + Medium-chain length Polyhydroxyalkanoate growing. in the cytosol. DPHAPC141, encoded by WP_071870906.1.
- (R)-Hydroxyhexanoyl-CoA + Medium-chain length Polyhydroxyalkanoate growing. → CoA + C6:0-Medium-chain length Polyhydroxyalkanoate in the cytosol. PHAPC60, encoded by WP_071870905.1 or WP_074865220.1.
- CoA + C6:0-Medium-chain length Polyhydroxyalkanoate → (R)-Hydroxyhexanoyl-CoA + Medium-chain length Polyhydroxyalkanoate growing. in the cytosol. DPHAPC60, encoded by WP_071870906.1.
- 3-Oxohexanoyl-CoA + H+ + NADPH ⇌ NADP+ + (R)-Hydroxyhexanoyl-CoA in the cytosol. 3R  3 Hydroxyacyl CoANADP oxidoreductase (EC 1.1.1.36), encoded by WP_071871719.1.

Genes: WP_071870906.1, WP_071870905.1, WP_074865220.1, WP_071871719.1

Subsystem: PHAs Metabolism